Target: Trim11
Organism: Rattus norvegicus (translated from human by orthology)
Identifier: B1H278
Protein name: E3 ubiquitin-protein ligase TRIM11

Regulation collected from pathway and interaction resources:
- Binding partners, no direction known: Pax6 [HPRD, SPIKE; PMID 16098226, 17145710]; Trim11 [HINT, HPRD, Lit-BM-17; PMID 11331580, 22829933]; Ube2d2 [HINT, Lit-BM-17; PMID 21143188, 36192394]; Ube2n [HINT, Lit-BM-17; PMID 21143188, 25260751, 27173435]